Organism: Indolivaga macrotermitis. Proteins placed by automatic annotation (unreviewed entries).

Member: glycine hydroxymethyltransferase (EC 2.1.2.1). Genes: glyA (SAMN05444362_113113, A0A1M5GAJ9)
  (6R)-5,10-methylene-5,6,7,8-tetrahydrofolate + glycine + H2O = (6S)-5,6,7,8-tetrahydrofolate + L-serine [RHEA:15481]
Member: methylenetetrahydrofolate reductase (NADH) (EC 1.5.1.54); methylenetetrahydrofolate reductase [NAD(P)H] (EC 1.5.1.20). Genes: SAMN05444362_104211 (A0A1M4ZWP4)
  (6S)-5-methyl-5,6,7,8-tetrahydrofolate + NAD(+) = (6R)-5,10-methylene-5,6,7,8-tetrahydrofolate + NADH + H(+) [RHEA:19821]
Member: formate--tetrahydrofolate ligase (EC 6.3.4.3). Genes: fhs (SAMN05444362_12315, A0A1M5JDK2)
  (6S)-5,6,7,8-tetrahydrofolate + formate + ATP = (6R)-10-formyltetrahydrofolate + ADP + phosphate [RHEA:20221]
Member: methenyltetrahydrofolate cyclohydrolase (EC 3.5.4.9); methylenetetrahydrofolate dehydrogenase (NADP(+)) (EC 1.5.1.5). Genes: folD (SAMN05444362_112113, A0A1M5FU66)
  (6R)-5,10-methenyltetrahydrofolate + H2O = (6R)-10-formyltetrahydrofolate + H(+) [RHEA:23700]
  (6R)-5,10-methylene-5,6,7,8-tetrahydrofolate + NADP(+) = (6R)-5,10-methenyltetrahydrofolate + NADPH [RHEA:22812]

Pathway: tetrahydrofolate interconversion (one-carbon metabolism) in Indolivaga macrotermitis.
